# Glyoxylate and dicarboxylate metabolism - Ehrlichia japonica
KEGG pathway ehh00630
Organism: Ehrlichia japonica (Prokaryotes > Bacteria > Alphaproteobacteria > Ehrlichia)
Genes are placed on KEGG's reference pathway by orthology. The organism may not use every step.
Class: Metabolism > Carbohydrate metabolism

## Glyoxylate cycle (module M00012, partly present)
1. Acetyl-CoA + Oxaloacetate <=> Citrate. Citrate + CoA <=> Acetyl-CoA + H2O + Oxaloacetate (R00351, EC 2.3.3.1). Catalysed by citrate synthase: gltA (EHF_0939).
2. Citrate <=> cis-Aconitate. Citrate <=> cis-Aconitate + H2O (R01325, EC 4.2.1.3). Catalysed by aconitate hydratase A / 2-methylisocitrate dehydratase: acnA (EHF_0145).
3. cis-Aconitate <=> Isocitrate. Isocitrate <=> cis-Aconitate + H2O (R01900, EC 4.2.1.3). Catalysed by aconitate hydratase A / 2-methylisocitrate dehydratase: acnA.
4. Isocitrate => Glyoxylate. Reaction R00479. No gene is listed for this step.
5. Acetyl-CoA + Glyoxylate => (S)-Malate. Reaction R00472 or R00473 then R10612. No gene is listed for this step.
6. (S)-Malate <=> Oxaloacetate. (S)-Malate + NAD+ <=> Oxaloacetate + NADH + H+ (R00342, EC 1.1.1.37). Catalysed by malate dehydrogenase: mdh (EHF_0570).

## Further reactions
  Propanoyl-CoA => (S)-Methylmalonyl-CoA. ATP + Propanoyl-CoA + HCO3- <=> ADP + Orthophosphate + (S)-Methylmalonyl-CoA (R01859, EC 6.4.1.3). Catalysed by propionyl-CoA carboxylase alpha subunit: pccA (EHF_0431); propionyl-CoA carboxylase beta subunit: EHF_0537.
  2-Phosphoglycolate => Glycolate. 2-Phosphoglycolate + H2O <=> Glycolate + Orthophosphate (R01334, EC 3.1.3.18). Catalysed by phosphoglycolate phosphatase: EHF_0288.
  Glycine => L-Serine. 5,10-Methylenetetrahydrofolate + Glycine + H2O <=> Tetrahydrofolate + L-Serine (R00945, EC 2.1.2.1). Catalysed by glycine hydroxymethyltransferase: EHF_0267.
  Glycine => Ammonia. Glycine + Tetrahydrofolate + NAD+ <=> 5,10-Methylenetetrahydrofolate + Ammonia + CO2 + NADH + H+ (R01221, EC 1.4.1.27). Catalysed by dihydrolipoyl dehydrogenase: EHF_0453, EHF_0860.
  L-Glutamate => L-Glutamine. ATP + L-Glutamate + Ammonia <=> ADP + Orthophosphate + L-Glutamine (R00253, EC 6.3.1.2). Catalysed by glutamine synthetase: EHF_0854, glnA (EHF_0955).
